Oxidative phosphorylation in Chondrus crispus

Class: Energy metabolism. Proteins placed by automatic annotation (unreviewed entries).

Member: cytochrome-c oxidase (EC 7.1.1.9). Genes: Cox1 (D5KWK2), COI (Q09XU5)
  4 Fe(II)-[cytochrome c] + O2 + 8 H(+)(in) = 4 Fe(III)-[cytochrome c] + 2 H2O + 4 H(+)(out) [RHEA:11436]
